# Viral life cycle - HIV-1 - Eubacterium siraeum V10Sc8a
KEGG pathway esr03250
Organism: Eubacterium siraeum V10Sc8a (Prokaryotes > Bacteria > Clostridia > unclassified Oscillospiraceae)
Projected from a reference pathway through KEGG orthologs, so not all of it need apply to this organism.
Class: Genetic Information Processing > Information processing in viruses

[Genes]
- ES1_19210: Peptidyl-prolyl cis-trans isomerase (rotamase)-cyclophilin family [K03767; EC 5.2.1.8]
